MapMan bin: Cellular respiration > oxidative phosphorylation > cytochrome c reductase complex > peptidase component MPP heterodimer > subunit beta
Species: Asparagus officinalis
Database: MapMan bin assignment (PLAZA 5.0)
Identifier: 2.4.3.3.2
Parent bin: Cellular respiration > oxidative phosphorylation > cytochrome c reductase complex > peptidase component MPP heterodimer

Genes assigned to this bin (3):
- evm.TU.AsparagusV1_03.2558.V1.1
- evm.TU.AsparagusV1_08.1655.V1.1
- evm.TU.AsparagusV1_08.497.V1.1
